# Cell cycle organisation > mitosis and meiosis > meiotic recombination > meiotic double strand break initiation

Organism: Olea europaea
Source: MapMan bin assignment (PLAZA 5.0)

Cell cycle organisation > mitosis and meiosis > meiotic recombination > meiotic double strand break initiation > meiotic topoisomerase-VI complex (5):
Oeu005966.1 Oeu010718.2 Oeu023551.1 Oeu056406.1 Oeu059490.1

Cell cycle organisation > mitosis and meiosis > meiotic recombination > meiotic double strand break initiation > accessory protein (PRD1/MEI1) (1):
Oeu050724.1

Cell cycle organisation > mitosis and meiosis > meiotic recombination > meiotic double strand break initiation > accessory protein (PRD3/PAIR1) (1):
- Oeu010615.1

Cell cycle organisation > mitosis and meiosis > meiotic recombination > meiotic double strand break initiation > accessory protein (DFO) (1):
- Oeu034090.2

Identifier: 13.3.5.2
Parent bin: Cell cycle organisation > mitosis and meiosis > meiotic recombination
Child terms with annotated genes: Cell cycle organisation > mitosis and meiosis > meiotic recombination > meiotic double strand break initiation > meiotic topoisomerase-VI complex (5); Cell cycle organisation > mitosis and meiosis > meiotic recombination > meiotic double strand break initiation > accessory protein (PRD1/MEI1) (1); Cell cycle organisation > mitosis and meiosis > meiotic recombination > meiotic double strand break initiation > accessory protein (PRD3/PAIR1) (1); Cell cycle organisation > mitosis and meiosis > meiotic recombination > meiotic double strand break initiation > accessory protein (DFO) (1)
